L-lysine biosynthesis via DAP pathway in Gordonia humi

Class: Amino-acid biosynthesis. Proteins placed by automatic annotation (unreviewed entries).

Sub-pathway: (S)-tetrahydrodipicolinate from L-aspartate
Step 1 of 4: aspartate kinase (EC 2.7.2.4). Genes: BKA16_001269 (A0A840F5A1)
  L-aspartate + ATP = 4-phospho-L-aspartate + ADP [RHEA:23776]
Step 2 of 4: aspartate-semialdehyde dehydrogenase (EC 1.2.1.11). Genes: asd (BKA16_001270, A0A840EWL2)
  L-aspartate 4-semialdehyde + phosphate + NADP(+) = 4-phospho-L-aspartate + NADPH + H(+) [RHEA:24284]
Step 3 of 4: 4-hydroxy-tetrahydrodipicolinate synthase (EC 4.3.3.7). Genes: dapA (BKA16_001937, A0A840ERB9), dapA (BKA16_002690, A0A840F0T0)
  L-aspartate 4-semialdehyde + pyruvate = (2S,4S)-4-hydroxy-2,3,4,5-tetrahydrodipicolinate + H2O + H(+) [RHEA:34171]
Step 4 of 4: 4-hydroxy-tetrahydrodipicolinate reductase (EC 1.17.1.8). Genes: dapB (BKA16_002673, A0A840EX05)
  (S)-2,3,4,5-tetrahydrodipicolinate + NADP(+) + H2O = (2S,4S)-4-hydroxy-2,3,4,5-tetrahydrodipicolinate + NADPH + H(+) [RHEA:35331]
  (S)-2,3,4,5-tetrahydrodipicolinate + NAD(+) + H2O = (2S,4S)-4-hydroxy-2,3,4,5-tetrahydrodipicolinate + NADH + H(+) [RHEA:35323]

Sub-pathway: LL-2,6-diaminopimelate from (S)-tetrahydrodipicolinate (succinylase route)
Step 1 of 3: 2,3,4,5-tetrahydropyridine-2,6-dicarboxylate N-succinyltransferase (EC 2.3.1.117). Genes: dapD (BKA16_003850, A0A840F4C0)
  (S)-2,3,4,5-tetrahydrodipicolinate + succinyl-CoA + H2O = (S)-2-succinylamino-6-oxoheptanedioate + CoA [RHEA:17325]

Sub-pathway: DL-2,6-diaminopimelate from LL-2,6-diaminopimelate
Step 1 of 1: diaminopimelate epimerase (EC 5.1.1.7). Genes: dapF (BKA16_002713, A0A840EX46)
  (2S,6S)-2,6-diaminopimelate = meso-2,6-diaminopimelate [RHEA:15393]

Sub-pathway: L-lysine from DL-2,6-diaminopimelate
Step 1 of 1: diaminopimelate decarboxylase (EC 4.1.1.20). Genes: lysA (BKA16_002349, A0A840F8E9)
  meso-2,6-diaminopimelate + H(+) = L-lysine + CO2 [RHEA:15101]
